Organism: Mesorhizobium waimense. Proteins placed by automatic annotation (unreviewed entries).

Sub-pathway: 5-aminolevulinate from glycine
Step 1 of 1: 5-aminolevulinate synthase (EC 2.3.1.37). Genes: hemA (D3227_16410, A0A3A5KS00)
  succinyl-CoA + glycine + H(+) = 5-aminolevulinate + CO2 + CoA [RHEA:12921]

Sub-pathway: coproporphyrinogen-III from 5-aminolevulinate
Step 1 of 4: porphobilinogen synthase (EC 4.2.1.24). Genes: hemB (D3227_19215, A0A3A5KQ72)
  2 5-aminolevulinate = porphobilinogen + 2 H2O + H(+) [RHEA:24064]
Step 2 of 4: hydroxymethylbilane synthase (EC 2.5.1.61). Genes: hemC (D3227_12530, A0A3A5L0G7)
  4 porphobilinogen + H2O = hydroxymethylbilane + 4 NH4(+) [RHEA:13185]
Step 4 of 4: uroporphyrinogen decarboxylase (EC 4.1.1.37). Genes: hemE (D3227_24140, A0A3A5KFA1)
  uroporphyrinogen III + 4 H(+) = coproporphyrinogen III + 4 CO2 [RHEA:19865]

Sub-pathway: protoporphyrinogen-IX from coproporphyrinogen-III (AdoMet route)
Step 1 of 1: coproporphyrinogen dehydrogenase (EC 1.3.98.3). Genes: hemN (D3227_10665, A0A3A5KV72), hemN (D3227_10575, A0A3A5L8Q9)
  coproporphyrinogen III + 2 S-adenosyl-L-methionine = protoporphyrinogen IX + 2 5'-deoxyadenosine + 2 L-methionine + 2 CO2 [RHEA:15425]

Sub-pathway: protoporphyrin-IX from protoporphyrinogen-IX
Step 1 of 1. Genes: hemJ (D3227_24135, A0A3A5KGF9)
  protoporphyrinogen IX + 3 A = protoporphyrin IX + 3 AH2 [RHEA:62000]

Pathway: protoporphyrin-IX biosynthesis (porphyrin-containing compound metabolism) in Mesorhizobium waimense.
